Pantothenate/CoA biosynthesis in Caproicibacter fermentans 7D4C2

Genome GCF_014303955.1 (Clostridia); 4 of 13 orthologous groups present.

- PanE, Ketopantoate reductase (COG1893; EC 1.1.1.169): HCR03_RS16795 (WP_187035540.1, 306 aa), HCR03_RS16800 (WP_166525180.1, 303 aa)
  (R)-pantoate + NADP(+) = 2-dehydropantoate + NADPH + H(+)
- CoaBC, Phosphopantothenoylcysteine synthetase (COG0452; EC 4.1.1.36;EC 6.3.2.5): HCR03_RS12770 (WP_187034528.1, 266 aa), HCR03_RS12775 (WP_187034530.1, 184 aa)
  N-[(R)-4-phosphopantothenoyl]-L-cysteine + H(+) = (R)-4'-phosphopantetheine + CO2; (R)-4'-phosphopantothenate + L-cysteine + CTP = N-[(R)-4-phosphopantothenoyl]-L-cysteine + CMP + diphosphate + H(+)
- CoaD, Phosphopantetheine adenylyltransferase (COG0669; EC 2.7.7.3): HCR03_RS05000 (WP_066647802.1, 164 aa)
  (R)-4'-phosphopantetheine + ATP + H(+) = 3'-dephospho-CoA + diphosphate
- CoaE, Dephospho-CoA kinase (COG0237; EC 2.7.1.24): HCR03_RS04305 (WP_066643355.1, 204 aa)
  3'-dephospho-CoA + ATP = ADP + CoA + H(+)
Not found in this genome: PanB (COG0413), PanD (COG0853), GadA (COG0076), PanC (COG0414), aPPS (COG1701), CoaA (COG1072), PanK (COG5146), PoK (COG1829), CAB4 (COG1019)
